A KEGG organism pathway
Organism: Kutzneria albida (Prokaryotes > Bacteria > Actinomycetota > Kutzneria)
Derived from the reference map by orthology, which does not show that the pathway is active here.

Reactions:
  L-Selenocysteine => L-Alanine + Hydrogen selenide. L-Selenocysteine + Reduced acceptor <=> Hydrogen selenide + L-Alanine + Acceptor (R03599, EC 4.4.1.16). Catalysed by cysteine desulfurase / selenocysteine lyase: KALB_3722, KALB_7064.
  Selenate => Adenylyl selenate. ATP + Selenate <=> Diphosphate + Adenylyl selenate (R04929, EC 2.7.7.4). Catalysed by sulfate adenylyltransferase subunit 1: KALB_1682; sulfate adenylyltransferase subunit 2: KALB_1683.
  Se-Methyl-L-selenocysteine => Methaneselenol. Se-Methyl-L-selenocysteine + H2O <=> Pyruvate + Ammonia + Methaneselenol (R09366, EC 4.4.1.1). Catalysed by cystathionine gamma-lyase: KALB_7393.
  L-Selenocysteine => L-Selenocystathionine. O-Phosphorylhomoserine + L-Selenocysteine <=> L-Selenocystathionine + Orthophosphate (R04944, EC 2.5.1.48). Catalysed by cystathionine gamma-synthase: KALB_844, KALB_5013.
  L-Selenocystathionine => Selenohomocysteine. L-Selenocystathionine + H2O <=> Selenohomocysteine + Ammonia + Pyruvate (R04941, EC 4.4.1.13). Catalysed by cysteine-S-conjugate beta-lyase: KALB_6099.
  Selenohomocysteine => L-Selenomethionine. Selenohomocysteine + 5-Methyltetrahydropteroyltri-L-glutamate <=> L-Selenomethionine + Tetrahydropteroyltri-L-glutamate (R09365, EC 2.1.1.13, 2.1.1.14). Catalysed by 5-methyltetrahydrofolate--homocysteine methyltransferase: KALB_6033; 5-methyltetrahydropteroyltriglutamate--homocysteine methyltransferase: KALB_2079.
  L-Selenomethionine => Methaneselenol. L-Selenomethionine + H2O <=> Methaneselenol + Ammonia + 2-Oxobutanoate (R04770, EC 4.4.1.1, 4.4.1.11). Catalysed by cystathionine gamma-lyase: KALB_7393; methionine-gamma-lyase: KALB_8039.
  L-Selenomethionine => Selenomethionyl-tRNA(Met). ATP + L-Selenomethionine + tRNA(Met) <=> AMP + Diphosphate + Selenomethionyl-tRNA(Met) (R04773, EC 6.1.1.10). Catalysed by methionyl-tRNA synthetase: KALB_3790, KALB_4311, KALB_774.
  L-Selenocysteine => L-Selenocystathionine. O-Succinyl-L-homoserine + L-Selenocysteine <=> L-Selenocystathionine + Succinate (R04946, EC 2.5.1.48). Catalysed by cystathionine gamma-synthase: KALB_844, KALB_5013.
  Selenite => Hydrogen selenide. Hydrogen selenide + 3 NADP+ + 3 H2O <=> Selenite + 3 NADPH + 5 H+ (R03596, EC 1.8.1.9). Catalysed by thioredoxin reductase (NADPH): KALB_5335, KALB_8828.
  Methylselenic acid => Methaneselenol. 2 NADPH + 2 H+ + Methylselenic acid <=> 2 NADP+ + 2 H2O + Methaneselenol (R09372, EC 1.8.1.9). Catalysed by thioredoxin reductase (NADPH): KALB_5335, KALB_8828.

The pathway described above: Selenocompound metabolism - Kutzneria albida
KEGG pathway kal00450
Class: Metabolism > Metabolism of other amino acids
